Transport in Massilicoli timonensis
Subsystem of SRR22360836_bin.4 (ParkinsonLab/Chicken_microbiome), a genome-scale metabolic model of Massilicoli timonensis. It holds 102 reactions and 15 genes.
The model file names no subsystems; reactions are grouped by the subsystem or pathway that their identifiers have in BiGG, VMH, KEGG or MetaCyc, so a group may be only a fragment of its pathway.

1. D-Glucose-ABC transport (rxn05147_c0), EC 7.5.2.-
   H2O [cytosol] + ATP [cytosol] + D-Glucose [extracellular space] => Phosphate [cytosol] + H+ [cytosol] + ADP [cytosol] + D-Glucose [cytosol]
   Genes: k141_116551_1258_2205
   MetaNetX MNXR100236

2. zinc transport via ABC system (rxn05150_c0), EC 3.A.1.15.-, 7.2.2.s
   H2O [cytosol] + ATP [cytosol] + Zn2+ [extracellular space] => Phosphate [cytosol] + H+ [cytosol] + ADP [cytosol] + Zn2+ [cytosol]
   Genes: k141_69007_1589_3
   MetaNetX MNXR105281

3. choline transport via ABC system (rxn05159_c0)
   H2O [cytosol] + ATP [cytosol] + Choline [extracellular space] => Phosphate [cytosol] + H+ [cytosol] + ADP [cytosol] + Choline [cytosol]

4. nonpolar-amino-acid-transporting ATPase (rxn05161_c0), EC 3.6.3.22
   H2O [cytosol] + ATP [cytosol] + L-Leucine [extracellular space] => Phosphate [cytosol] + H+ [cytosol] + ADP [cytosol] + L-Leucine [cytosol]
   Genes: k141_100948_2092_1322
   MetaNetX MNXR101054

5. D-galactose transport via ABC system (rxn05162_c0)
   H2O [cytosol] + ATP [cytosol] + Galactose [extracellular space] => Phosphate [cytosol] + H+ [cytosol] + ADP [cytosol] + Galactose [cytosol]
   Genes: k141_116551_1258_2205
   MetaNetX MNXR100023

6. putrescine transport via ABC system (rxn05163_c0), EC 3.6.3.31
   H2O [cytosol] + ATP [cytosol] + Putrescine [extracellular space] => Phosphate [cytosol] + H+ [cytosol] + ADP [cytosol] + Putrescine [cytosol]
   Genes: k141_116551_1258_2205
   MetaNetX MNXR103338

7. D-xylose transport via ABC system (rxn05167_c0)
   H2O [cytosol] + ATP [cytosol] + Xylose [extracellular space] => Phosphate [cytosol] + H+ [cytosol] + ADP [cytosol] + Xylose [cytosol]
   Genes: k141_100948_2104_611 or k141_116551_1258_2205

8. nonpolar-amino-acid-transporting ATPase (rxn05168_c0), EC 3.6.3.22
   H2O [cytosol] + ATP [cytosol] + L-Valine [extracellular space] => Phosphate [cytosol] + H+ [cytosol] + ADP [cytosol] + L-Valine [cytosol]
   Genes: k141_100948_2092_1322
   MetaNetX MNXR105187

9. ATP phosphohydrolase (polar-amino-acid-importing) (rxn05169_c0), EC 3.6.3.21
   H2O [cytosol] + ATP [cytosol] + L-Threonine [extracellular space] => Phosphate [cytosol] + H+ [cytosol] + ADP [cytosol] + L-Threonine [cytosol]
   Genes: k141_100948_2092_1322

10. L-arabinose transport via ABC system (rxn05173_c0)
   H2O [cytosol] + ATP [cytosol] + L-Arabinose [extracellular space] => Phosphate [cytosol] + H+ [cytosol] + ADP [cytosol] + L-Arabinose [cytosol]
   Genes: k141_100948_2104_611 or k141_116551_1258_2205

11. spermidine transport via ABC system (rxn05175_c0), EC 3.6.3.31
   H2O [cytosol] + ATP [cytosol] + Spermidine [extracellular space] => Phosphate [cytosol] + H+ [cytosol] + ADP [cytosol] + Spermidine [cytosol]
   Genes: k141_116551_1258_2205
   MetaNetX MNXR104494

12. nonpolar-amino-acid-transporting ATPase (rxn05179_c0), EC 3.6.3.22
   H2O [cytosol] + ATP [cytosol] + L-Isoleucine [extracellular space] => Phosphate [cytosol] + H+ [cytosol] + ADP [cytosol] + L-Isoleucine [cytosol]
   Genes: k141_100948_2092_1322
   MetaNetX MNXR100821

13. Guanosine ion-coupled transport (rxn05204_c0)
   H+ [extracellular space] + Guanosine [extracellular space] <=> H+ [cytosol] + Guanosine [cytosol]
   Genes: k141_100948_2104_611

14. transport of guanosine [extraorganism-cytosol](secondary symport) (rxn12427_c0)
   H+ [extracellular space] + Guanosine [periplasm] <=> H+ [cytosol] + Guanosine [cytosol]
   Genes: k141_100948_2104_611

15. phosphate Na+ symporter (rxn05210_c0)
   Phosphate [extracellular space] + 2 Na+ [extracellular space] <=> Phosphate [cytosol] + 2 Na+ [cytosol]

16. Transport of citrate, extracellular (rxn05211_c0), EC 2.A.1.6.-
   3 H+ [extracellular space] + Citrate [extracellular space] <=> 3 H+ [cytosol] + Citrate [cytosol]
   Genes: k141_32404_3179_1857

17. transport of citrate [extraorganism-cytosol](secondary symport) (rxn12371_c0)
   H+ [extracellular space] + Citrate [periplasm] <=> H+ [cytosol] + Citrate [cytosol]
   Genes: k141_32404_3179_1857

18. Citrate-Mg2+:H+ symporter (rxn05214_c0)
   H+ [extracellular space] + Citrate [extracellular space] + Mg [extracellular space] <=> H+ [cytosol] + Citrate [cytosol] + Mg [cytosol]

19. citrate transport in via Mn complex (rxn05520_c0)
   H+ [extracellular space] + Citrate [extracellular space] + Mn2+ [extracellular space] <=> H+ [cytosol] + Citrate [cytosol] + Mn2+ [cytosol]

20. nonpolar-amino-acid-transporting ATPase (rxn05219_c0), EC 3.6.3.22
   H2O [cytosol] + ATP [cytosol] + L-Methionine [extracellular space] => Phosphate [cytosol] + H+ [cytosol] + ADP [cytosol] + L-Methionine [cytosol]
   Genes: k141_100948_2092_1322
   MetaNetX MNXR101489

21. Biotin ABC transporter (rxn05223_c0)
   H2O [cytosol] + ATP [cytosol] + BIOT [extracellular space] => Phosphate [cytosol] + H+ [cytosol] + ADP [cytosol] + BIOT [cytosol]
   Genes: k141_81026_545_1315

22. Riboflavin permease (rxn05224_c0)
   Riboflavin [extracellular space] <=> Riboflavin [cytosol]
   Genes: k141_81026_554_1366

23. D-glucose transport via PEP:Pyr PTS (rxn05226_c0)
   Phosphoenolpyruvate [cytosol] + D-Glucose [extracellular space] => Pyruvate [cytosol] + D-glucose-6-phosphate [cytosol]
   Genes: k141_60376_510_1340

24. pyruvate reversible transport via proton symport (rxn05469_c0)
   H+ [extracellular space] + Pyruvate [extracellular space] <=> H+ [cytosol] + Pyruvate [cytosol]
   Genes: k141_100948_2092_1322

25. INSt2r (rxn05316_c0)
   H+ [extracellular space] + Inosine [extracellular space] <=> H+ [cytosol] + Inosine [cytosol]
   Genes: k141_100948_2104_611
   MetaNetX MNXR100850

26. transport of inosine [extraorganism-cytosol](secondary symport) (rxn12445_c0)
   H+ [extracellular space] + Inosine [periplasm] <=> H+ [cytosol] + Inosine [cytosol]
   Genes: k141_100948_2104_611

27. ADNt2r (rxn05318_c0)
   H+ [extracellular space] + Adenosine [extracellular space] <=> H+ [cytosol] + Adenosine [cytosol]
   Genes: k141_100948_2104_611
   MetaNetX MNXR95461

28. transport of adenosine [extraorganism-cytosol](secondary symport) (rxn12381_c0)
   H+ [extracellular space] + Adenosine [periplasm] <=> H+ [cytosol] + Adenosine [cytosol]
   Genes: k141_100948_2104_611

29. cellobiose transport via PEP:Pyr PTS (rxn05518_c0)
   Phosphoenolpyruvate [cytosol] + CELB [extracellular space] => Pyruvate [cytosol] + cellobiose 6-phoshate [cytosol]
   Genes: k141_116551_1258_2205

30. iron (II) transport via ABC system (rxn05555_c0)
   H2O [cytosol] + ATP [cytosol] + Fe2+ [extracellular space] => Phosphate [cytosol] + H+ [cytosol] + ADP [cytosol] + Fe2+ [cytosol]
   Genes: k141_16290_221_1876

31. D-fructose transport via PEP:Pyr PTS (rxn05560_c0)
   Phosphoenolpyruvate [cytosol] + D-Fructose [extracellular space] => Pyruvate [cytosol] + D-fructose-1-phosphate [cytosol]
   Genes: k141_60376_510_1340

32. D-glucosamine transport via PEP:Pyr PTS (rxn05569_c0)
   Phosphoenolpyruvate [cytosol] + GLUM [extracellular space] => Pyruvate [cytosol] + D-Glucosamine phosphate [cytosol]
   Genes: k141_60376_510_1340

33. D-gluconate transport via proton symport, reversible (rxn05571_c0)
   H+ [extracellular space] + GLCN [extracellular space] <=> H+ [cytosol] + GLCN [cytosol]
   Genes: k141_60376_510_1340
   MetaNetX MNXR100209

34. Myo-inositol transporter 1 (rxn05593_c0)
   H+ [extracellular space] + L-Inositol [extracellular space] <=> H+ [cytosol] + L-Inositol [cytosol]
   Genes: k141_116551_1258_2205

35. Na+/myo-inositol symporter (periplasm) (rxn08752_c0)
   Na+ [extracellular space] + L-Inositol [extracellular space] <=> Na+ [cytosol] + L-Inositol [cytosol]
   Genes: k141_116551_1258_2205

36. maltose transport via PEP:Pyr PTS (rxn05607_c0)
   Phosphoenolpyruvate [cytosol] + Maltose [extracellular space] => Pyruvate [cytosol] + maltose-6-phosphate [cytosol]

37. D-mannose transport via PEP:Pyr PTS (rxn05610_c0)
   Phosphoenolpyruvate [cytosol] + D-Mannose [extracellular space] => Pyruvate [cytosol] + D-mannose-6-phosphate [cytosol]
   Genes: k141_60376_510_1340

38. riboflavin transport in via proton symport (rxn05645_c0)
   H+ [extracellular space] + Riboflavin [extracellular space] => H+ [cytosol] + Riboflavin [cytosol]
   Genes: k141_81026_554_1366

39. L-fucose transport via proton symport (rxn05691_c0)
   H+ [extracellular space] + L-Fucose [extracellular space] <=> H+ [cytosol] + L-Fucose [cytosol]
   Genes: k141_116551_1258_2205

40. Na+/Acetate symport (periplasm) (rxn08062_c0)
   Na+ [extracellular space] + Acetate [extracellular space] <=> Na+ [cytosol] + Acetate [cytosol]
   Genes: k141_34738_1257_2675

41. L-alanine transport via ABC system (periplasm) (rxn08097_c0), EC 3.6.3.22
   H2O [cytosol] + ATP [cytosol] + L-Alanine [extracellular space] => Phosphate [cytosol] + H+ [cytosol] + ADP [cytosol] + L-Alanine [cytosol]
   Genes: k141_100948_2092_1322 or k141_91485_1169_222

42. copper transport out via proton antiport (rxn08275_c0)
   H+ [extracellular space] + Cu2+ [cytosol] <=> H+ [cytosol] + Cu2+ [extracellular space]
   Genes: k141_32404_3179_1857

43. deoxyguanosine transport in via proton symport (periplasm) (rxn08323_c0)
   H+ [extracellular space] + Deoxyguanosine [extracellular space] <=> H+ [cytosol] + Deoxyguanosine [cytosol]
   Genes: k141_100948_2104_611

44. Fructose transport via PEP:Pyr PTS (f6p generating) (periplasm) (rxn08535_c0)
   Phosphoenolpyruvate [cytosol] + D-Fructose [extracellular space] => Pyruvate [cytosol] + D-fructose-6-phosphate [cytosol]
   Genes: k141_60376_510_1340

45. L-arabinose transport via ABC system (rxn10822_c0)
   H2O [cytosol] + ATP [cytosol] + D-Arabinose [extracellular space] => Phosphate [cytosol] + H+ [cytosol] + ADP [cytosol] + D-Arabinose [cytosol]
   Genes: k141_100948_2104_611 or k141_116551_1258_2205

46. ATP phosphohydrolase (polar-amino-acid-importing) (rxn10883_c0), EC 3.6.3.21
   H2O [cytosol] + ATP [cytosol] + L-Serine [extracellular space] => Phosphate [cytosol] + H+ [cytosol] + ADP [cytosol] + L-Serine [cytosol]
   Genes: k141_100948_2092_1322

47. rxn11140 (rxn11140_c0)
   H2O [cytosol] + ATP [cytosol] + Maltodextrin [extracellular space] => Phosphate [cytosol] + H+ [cytosol] + ADP [cytosol] + Maltodextrin [cytosol]
   Genes: k141_116551_1258_2205

48. transport of benzoate [periplasm-cytosol](secondary symport) irreversible (rxn12435_c0)
   H+ [extracellular space] + Benzoate [extracellular space] <=> H+ [cytosol] + Benzoate [cytosol]
   Genes: k141_100948_2092_1322

49. Cellobiose transport via proton symport (rxn12598_c0)
   H+ [extracellular space] + CELB [extracellular space] <=> H+ [cytosol] + CELB [cytosol]
   Genes: k141_116551_1258_2205

50. NADH-Ubiquinone Oxidoreductase (Na+ translocating) (rxn13753_c0)
   H+ [cytosol] + NADH [cytosol] + 2 Na+ [cytosol] + Ubiquinone-8 [cytosol] => NAD [cytosol] + 2 Na+ [extracellular space] + Ubiquinol-8 [cytosol]
   Genes: k141_11220_357_1922 or k141_32404_3179_1857

51. 4-Aminobutyrate transport via ABC system (rxn13794_c0)
   H2O [cytosol] + ATP [cytosol] + GABA [extracellular space] => Phosphate [cytosol] + H+ [cytosol] + ADP [cytosol] + GABA [cytosol]
   Genes: k141_116551_1258_2205

52. D-mannose transport via ABC system (rxn13849_c0)
   H2O [cytosol] + ATP [cytosol] + D-Mannose [extracellular space] => Phosphate [cytosol] + H+ [cytosol] + ADP [cytosol] + D-Mannose [cytosol]
   Genes: k141_116551_1258_2205 or k141_91485_1178_222

53. D-mannitol transport via ABC system (rxn13853_c0)
   H2O [cytosol] + ATP [cytosol] + D-Mannitol [extracellular space] => Phosphate [cytosol] + H+ [cytosol] + ADP [cytosol] + D-Mannitol [cytosol]
   Genes: k141_116551_1258_2205

54. Deoxycholate transporter (rxn43262_c0)
   H+ [cytosol] + Deoxycholate [cytosol] <=> H+ [extracellular space] + Deoxycholate [extracellular space]
   Genes: k141_32404_3179_1857

55. folate ABC transporter (rxn90019_c0)
   H2O [cytosol] + ATP [cytosol] + Folate [extracellular space] => Phosphate [cytosol] + H+ [cytosol] + ADP [cytosol] + Folate [cytosol]
   Genes: k141_81026_554_1366

56. N acetylgalactosamine via PTS (rxn90046_c0)
   H+ [cytosol] + Phosphoenolpyruvate [cytosol] + N-Acetyl-D-chondrosamine [extracellular space] => Pyruvate [cytosol] + N-Acetyl-D-galactosamine 6-phosphate [cytosol]
   Genes: k141_60376_510_1340

57. 5-Methylthio-D-ribose transport in/out via proton symport (rxn05481_c0)
   H+ [extracellular space] + 5-Methylthio-D-ribose [extracellular space] <=> H+ [cytosol] + 5-Methylthio-D-ribose [cytosol]

58. propionate transp or t in via proton symp or t (rxn05634_c0), EC 2.A.20.-.-
   H+ [extracellular space] + Propionate [extracellular space] <=> H+ [cytosol] + Propionate [cytosol]

59. (S)-Propane-1,2-diol transport via diffusion (extracellular to periplasm) (rxn07921_c0)
   1,2-Propanediol [cytosol] <=> 1,2-Propanediol [extracellular space]

60. acetaldehyde transport via diffusion (extracellular to periplasm) (rxn08032_c0)
   Acetaldehyde [cytosol] <=> Acetaldehyde [extracellular space]

61. Cyanide transport via diffusion (extracellular to periplasm) (rxn08276_c0)
   HCN [cytosol] <=> HCN [extracellular space]

62. Dimethyl sulfide transport via diffusion (extracellular to periplasm) (rxn08359_c0)
   Methyl sulfide [cytosol] <=> Methyl sulfide [extracellular space]

63. formaldehyde transport via diffusion (extracellular to periplasm) (rxn08461_c0)
   Formaldehyde [cytosol] <=> Formaldehyde [extracellular space]

64. Glyceraldehyde transport via diffusion (extracellular to periplasm) (rxn08635_c0)
   D-Glyceraldehyde [cytosol] <=> D-Glyceraldehyde [extracellular space]

65. hydrogen transport via diffusion (extracellular to periplasm) (rxn08691_c0)
   H2 [cytosol] <=> H2 [extracellular space]

66. molybdate transport via diffusion (extracellular to periplasm) (rxn08956_c0)
   Molybdate [cytosol] <=> Molybdate [extracellular space]

67. nitrious oxide transport via diffusion (extracellular to periplasm) (rxn08966_c0)
   Nitrous oxide [cytosol] <=> Nitrous oxide [extracellular space]

68. nitric oxide transport via diffusion (extracellular to periplasm) (rxn09008_c0)
   NO [cytosol] <=> NO [extracellular space]

69. propanal transport via diffusion (extracellular to periplasm) (rxn09169_c0)
   Propanal [cytosol] <=> Propanal [extracellular space]

70. Trimethylamine N-oxide transport via diffusion (extracellular to periplasm) (rxn09317_c0)
   (CH3)3NO [cytosol] <=> (CH3)3NO [extracellular space]

71. Methanethiol Transport (rxn10470_c0)
   MTTL [extracellular space] <=> MTTL [cytosol]

72. Methane Transport (rxn10471_c0)
   Methane [extracellular space] <=> Methane [cytosol]
   MetaNetX MNXR96664

73. Nitrogen exchange, diffusion (rxn10577_c0)
   N2 [extracellular space] <=> N2 [cytosol]

74. Ex16 (rxn31154_c0)
   hn [extracellular space] <=> hn [cytosol]

75. TrnRxn_cpd03662 (rxn39175_c0)
   n-Butanol [cytosol] <=> n-Butanol [extracellular space]

76. Acetone diffusion (rxn90022_c0)
   Acetone [cytosol] <=> Acetone [extracellular space]

77. rxn90023_c0
   1,3-Propanediol [cytosol] <=> 1,3-Propanediol [extracellular space]

78. GLUt2 (rxn05297_c0)
   H+ [extracellular space] + L-Glutamate [extracellular space] <=> H+ [cytosol] + L-Glutamate [cytosol]

79. HISt2 (rxn05299_c0)
   H+ [extracellular space] + L-Histidine [extracellular space] <=> H+ [cytosol] + L-Histidine [cytosol]

80. Pantothenate reversible transport via proton symport (rxn05308_c0)
   H+ [extracellular space] + PAN [extracellular space] <=> H+ [cytosol] + PAN [cytosol]

81. N-Acetyl-D-glucosamine transport via PEP:Pyr PTS (rxn05485_c0)
   Phosphoenolpyruvate [cytosol] + N-Acetyl-D-glucosamine [extracellular space] => Pyruvate [cytosol] + N-Acetyl-D-glucosamine 6-phosphate [cytosol]

82. calcium transport in/out via proton antiporter (rxn05514_c0), EC 2.A.19.-.-
   2 H+ [extracellular space] + Ca2+ [cytosol] <=> 2 H+ [cytosol] + Ca2+ [extracellular space]

83. sulfate transport in via proton symport (rxn05651_c0), EC 2.A.53.-.-
   2 H+ [extracellular space] + Sulfate [extracellular space] <=> 2 H+ [cytosol] + Sulfate [cytosol]

84. Transport of succinate, extracellular (rxn05654_c0), EC 2.A.56.-.-
   2 H+ [extracellular space] + Succinate [extracellular space] <=> 2 H+ [cytosol] + Succinate [cytosol]

85. sucrose transport via PEP:Pyr PTS (rxn05655_c0)
   Phosphoenolpyruvate [cytosol] + Sucrose [extracellular space] => Pyruvate [cytosol] + 6-Phosphosucrose [cytosol]

86. fatty-acid-CoA ligase (octadecanoate transport via vectoral Co-A coupling) (rxn08454_c0), EC 6.2.1.3
   ATP [cytosol] + CoA [cytosol] + H+ [extracellular space] + ocdca [extracellular space] => PPi [cytosol] + 2 H+ [cytosol] + AMP [cytosol] + strcoa [cytosol]

87. Thiamine transporter (rxn09657_c0)
   H+ [extracellular space] + Thiamin [extracellular space] <=> H+ [cytosol] + Thiamin [cytosol]

88. Glycoaldehydye reversible transport (rxn09680_c0)
   Glycolaldehyde [extracellular space] <=> Glycolaldehyde [cytosol]

89. D-fructose transport in via proton symport (rxn09681_c0)
   H+ [extracellular space] + D-Fructose [extracellular space] <=> H+ [cytosol] + D-Fructose [cytosol]

90. NADH dehydrogenase (demethylmenaquinone-8 & 2.8 protons) (rxn10124_c0), EC 7.1.1.2, 1.6.5.3
   3.8 H+ [cytosol] + NADH [cytosol] + 2-Demethylmenaquinone 8 [cytosol] => NAD [cytosol] + 2.8 H+ [extracellular space] + 2-Demethylmenaquinol 8 [cytosol]

91. ATP phosphohydrolase (polar-amino-acid-importing) (rxn10862_c0), EC 3.6.3.21
   H2O [cytosol] + ATP [cytosol] + Glycine [extracellular space] => Phosphate [cytosol] + H+ [cytosol] + ADP [cytosol] + Glycine [cytosol]

92. D-ribose transport out via ABC system (rxn05644_c0), EC 3.A.1.2.-
   H2O [cytosol] + ATP [cytosol] + D-Ribose [cytosol] => Phosphate [cytosol] + H+ [cytosol] + ADP [cytosol] + D-Ribose [extracellular space]

93. cytidine transport in via sodium symport (rxn10857_c0)
   Na+ [extracellular space] + Cytidine [extracellular space] <=> Cytidine [cytosol] + Na+ [cytosol]

94. Cobalt-ABC transport (rxn05166_c0)
   H2O [cytosol] + ATP [cytosol] + Co2+ [extracellular space] => Phosphate [cytosol] + H+ [cytosol] + ADP [cytosol] + Co2+ [cytosol]
   Genes: k141_16290_2_1864

95. Cobalt (Co+2) ABC transporter (periplasm) (rxn08239_c0)
   H2O [cytosol] + ATP [cytosol] + Co2+ [cytosol] => Phosphate [cytosol] + H+ [cytosol] + ADP [cytosol] + Co2+ [extracellular space]
   Genes: k141_16290_2_1864

96. nickel transport via ABC system (rxn05174_c0), EC 3.6.3.24, 7.2.2.i
   H2O [cytosol] + ATP [cytosol] + Ni2+ [extracellular space] => Phosphate [cytosol] + H+ [cytosol] + ADP [cytosol] + Ni2+ [cytosol]
   Genes: k141_16290_2_1864 or k141_91485_1169_222

97. Nickle (Ni+2) ABC transporter (periplasm) (rxn08989_c0)
   H2O [cytosol] + ATP [cytosol] + Ni2+ [cytosol] => Phosphate [cytosol] + H+ [cytosol] + ADP [cytosol] + Ni2+ [extracellular space]
   Genes: k141_16290_2_1864 or k141_91485_1169_222

98. nickle (Ni+2) transport out via proton antiport (periplasm) (rxn08990_c0)
   Ni2+ [cytosol] + 2 H+ [extracellular space] <=> 2 H+ [cytosol] + Ni2+ [extracellular space]
   Genes: k141_32404_3179_1857

99. Arginine symporter (rxn05303_c0)
   H+ [extracellular space] + L-Arginine [extracellular space] <=> H+ [cytosol] + L-Arginine [cytosol]
   Genes: k141_10077_2024_3118

100. L-arginine transport out via proton antiport (cytoplasm to periplasm) (rxn08154_c0)
   L-Arginine [cytosol] + H+ [extracellular space] => H+ [cytosol] + L-Arginine [extracellular space]
   Genes: k141_10077_2024_3118

101. Arginine permease (rxn05628_c0)
   H+ [extracellular space] + Ornithine [extracellular space] <=> H+ [cytosol] + Ornithine [cytosol]
   Genes: k141_10077_2024_3118

102. ornithine mitochondrial transport via proton antiport (rxn09731_c0)
   H+ [extracellular space] + Ornithine [cytosol] => H+ [cytosol] + Ornithine [extracellular space]
   Genes: k141_10077_2024_3118

Genes: k141_116551_1258_2205, k141_69007_1589_3, k141_100948_2092_1322, k141_16290_2_1864, k141_100948_2104_611, k141_91485_1169_222, k141_32404_3179_1857, k141_81026_545_1315, k141_81026_554_1366, k141_60376_510_1340, k141_10077_2024_3118, k141_16290_221_1876, k141_34738_1257_2675, k141_11220_357_1922, k141_91485_1178_222